Thiamine biosynthesis in Urbifossiella limnaea ETA A1

Genome GCF_007747215.1 (Planctomycetota); 6 of 11 orthologous groups present.

- ThiC, 4-amino-2-methyl-5-hydroxymethylpyrimidine (HMP) synthase ThiC (COG0422; EC 4.1.99.17): ETAA1_RS11220 (WP_238389418.1, 625 aa)
  5-amino-1-(5-phospho-beta-D-ribosyl)imidazole + S-adenosyl-L-methionine = 4-amino-2-methyl-5-(phosphooxymethyl)pyrimidine + CO + 5'-deoxyadenosine + formate + L-methionine + 3 H(+)
- ThiS, Sulfur carrier protein ThiS (COG2104): ETAA1_RS25175 (WP_145243248.1, 339 aa)
- ThiE, Thiamine monophosphate synthase (COG0352; EC 2.5.1.3): ETAA1_RS16675 (WP_145240382.1, 509 aa)
  (1) 2-[(2R,5Z)-2-carboxy-4-methylthiazol-5(2H)-ylidene]ethyl phosphate + 4-amino-2-methyl-5-(diphosphooxymethyl)pyrimidine + 2 H(+) = thiamine phosphate + CO2 + diphosphate. (2) 2-(2-carboxy-4-methylthiazol-5-yl)ethyl phosphate + 4-amino-2-methyl-5-(diphosphooxymethyl)pyrimidine + 2 H(+) = thiamine phosphate + CO2 + diphosphate. (3) 4-methyl-5-(2-phosphooxyethyl)-thiazole + 4-amino-2-methyl-5-(diphosphooxymethyl)pyrimidine + H(+) = thiamine phosphate + diphosphate
- ThiG, Thiazole synthase ThiGH, ThiG subunit (COG2022; EC 2.8.1.10): ETAA1_RS25175 (WP_145243248.1, 339 aa)
  [ThiS sulfur-carrier protein]-C-terminal-Gly-aminoethanethioate + 2-iminoacetate + 1-deoxy-D-xylulose 5-phosphate = [ThiS sulfur-carrier protein]-C-terminal Gly-Gly + 2-[(2R,5Z)-2-carboxy-4-methylthiazol-5(2H)-ylidene]ethyl phosphate + 2 H2O + H(+)
- ThiH, 2-iminoacetate synthase ThiH (COG1060; EC 4.1.99.19): ETAA1_RS06340 (WP_145235320.1, 380 aa), ETAA1_RS15715 (WP_145240040.1, 372 aa)
  L-tyrosine + S-adenosyl-L-methionine + NADPH = 2-iminoacetate + 4-methylphenol + 5'-deoxyadenosine + L-methionine + NADP(+)
- ThiL, Thiamine monophosphate kinase (COG0611; EC 2.7.4.16): ETAA1_RS05460 (WP_145235037.1, 301 aa)
  thiamine phosphate + ATP = thiamine diphosphate + ADP
Not found in this genome: ThiD (COG0351), ThiI (COG0301), ThiM (COG2145), ThiN (COG1564), ThiR (COG1992)
